16bestgem Saccharina latissima FEMALE: Reactions with no subsystem (part 1 of 13)
Organism: Saccharina latissima
1049 reactions and 3332 genes.

1. (13E)-(15S)-11alpha,15-dihydroxy-9-oxoprost-13-enoate:NADP+
   prostaglandin E1 + NADP+ ⇌ 15-dehydro-prostaglandin E1 + NADPH + H+  (cytosol)
   Genes: (S_latissima_F_contig73_15164_1 and S_latissima_F_contig73_15166_1 and S_latissima_F_contig73_15167_1) or (S_latissima_F_contig73_15167_1) or (S_latissima_F_contig73_15164_1 and S_latissima_F_contig73_15166_1)

2. GDP-4-keto-6-deoxy-D-mannose-3,5-epimerase-4-reductase
   GDP-4-dehydro-α-D-rhamnose + NADPH + H+ → GDP-β-L-fucose + NADP+  (cytosol)
   Genes: (S_latissima_F_contig1707_4660_1) or (S_latissima_F_contig1186_1456_1)

3. GDP-L-Fuc:Asn-linked GlcNAc alpha1,3-fucosyltransferase
   GDP-β-L-fucose + Man3(GlcNAc)4-[protein] → a β-D-GlcNAc-(1→2)-α-D-Man-(1→3)-[β-D-GlcNAc-(1→2)-α-D-Man-(1→6)]-[β-D-Xyl-(1→2)]-β-D-Man-(1→4)-β-D-GlcNAc-(1→4)-[α-L-Fuc-(1→3)]-β-D-GlcNAc}-N-Asn-[protein] + H+ + GDP  (cytosol)
   Genes: S_latissima_F_contig4_11107_1

4. GDP-L-fucose:polypeptide fucosyltransferase
   GDP-β-L-fucose + a [protein]-L-serine → GDP + a [protein]-3-O-α-L-fucosyl-L-serine + H+  (cytosol)
   Genes: (S_latissima_F_contig922_16996_1) or (S_latissima_F_contig2762_8598_1) or (S_latissima_F_contig266_8296_1) or (S_latissima_F_contig2183_6689_1)

5. RXN-18238
   GDP-β-L-fucose + a type 4 histo-blood group antigen precursor disaccharide → an H type 4 histo-blood group antigen + GDP + H+  (cytosol)
   Genes: (S_latissima_F_contig988_17586_1 and S_latissima_F_contig988_17587_1) or (S_latissima_F_contig988_17586_1) or (S_latissima_F_contig988_17587_1)

6. RXN-18239
   GDP-β-L-fucose + a type 5 histo-blood group antigen precursor disaccharide → an H type 5 histo-blood group antigen + GDP + H+  (cytosol)
   Genes: (S_latissima_F_contig988_17586_1 and S_latissima_F_contig988_17587_1) or (S_latissima_F_contig988_17586_1) or (S_latissima_F_contig988_17587_1)

7. RXN-22953
   GDP-β-L-fucose + a [protein]-(L-serine/L-threonine) → GDP + a [protein]-3-O-α-L-fucosy-(L-serine/L-threonine) + H+  (cytosol)
   Genes: (S_latissima_F_contig922_16996_1) or (S_latissima_F_contig2762_8598_1) or (S_latissima_F_contig266_8296_1) or (S_latissima_F_contig2183_6689_1)

8. RXN-22955
   GDP-β-L-fucose + a [protein with EGF-like domain]-(L-serine/L-threonine) → GDP + a [protein with EGF-like domain]-3-O-α-L-fucosy-(L-serine/L-threonine) + H+  (cytosol)
   Genes: (S_latissima_F_contig2762_8598_1) or (S_latissima_F_contig922_16996_1) or (S_latissima_F_contig2183_6689_1) or (S_latissima_F_contig266_8296_1)

9. N,N-dimethylaniline,NADPH:oxygen oxidoreductase(N-oxide-forming)
   H+ + N,N-dimethylaniline + dioxygen + NADPH → N,N-dimethylaniline-N-oxide + H2O + NADP+  (cytosol)
   Genes: (S_latissima_F_contig588_13622_1) or (S_latissima_F_contig28_8713_1) or (S_latissima_F_contig625_14057_1) or (S_latissima_F_contig1397_2919_1) or (S_latissima_F_contig625_14058_1) or (S_latissima_F_contig968_17438_1) or (S_latissima_F_contig770_15556_1) or (S_latissima_F_contig588_13620_1)

10. trans-1,2-dihydrobenzene-1,2-diol:NADP+ oxidoreductase
   (1R,2R)-cyclohexa-3,5-diene-1,2-diol + NADP+ ⇌ catechol + NADPH + H+  (cytosol)
   Genes: (S_latissima_F_contig2724_8496_1) or (S_latissima_F_contig1006_69_1) or (S_latissima_F_contig2753_8582_1)

11. LDP-Glc
   a [lipoyl-carrier protein]-N6-[(R)-dihydrolipoyl]-L-lysine + NAD+ → a [lipoyl-carrier protein]-N6-[(R)-lipoyl]-L-lysine + NADH + H+  (cytosol)
   Genes: (S_latissima_F_contig41_11316_1) or (S_latissima_F_contig396_11058_1) or (S_latissima_F_contig236_7372_1) or (S_latissima_F_contig864_16514_1)

12. 11-beta-hydroxysteroid dehydrogenase [NAD(P)]
   an 11-β-hydroxysteroid + NADP+ ⇌ an 11-oxosteroid + NADPH + H+  (cytosol)
   Genes: (S_latissima_F_contig2643_8283_1) or (S_latissima_F_contig2643_8282_1) or (S_latissima_F_contig2643_8283_1 and S_latissima_F_contig2643_8282_1)

13. 2-Carboxy-D-arabinitol-1-phosphate 1-phosphohydrolase
   H2O + 2-carboxy-D-arabinitol 1-phosphate → phosphate + 2-carboxy-D-arabinitol  (cytosol)
   Genes: S_latissima_F_contig1451_3298_1

14. S-adenosyl-L-methionine:[cytochrome c]-arginine Nomega-methyltransferase
   S-adenosyl-L-methionine + [cytochrome c]-L-arginine → [cytochrome c]-Nω-methyl-arginine + S-adenosyl-L-homocysteine + H+  (cytosol)
   Genes: (S_latissima_F_contig154_3772_1) or (S_latissima_F_contig38_10789_1) or (S_latissima_F_contig223_6872_1 and S_latissima_F_contig672_14528_1) or (S_latissima_F_contig122_1700_1) or (S_latissima_F_contig1962_5749_1 and S_latissima_F_contig1962_5750_1) or (S_latissima_F_contig672_14528_1) or (S_latissima_F_contig1962_5749_1) or (S_latissima_F_contig949_17215_1) or (S_latissima_F_contig2214_6833_1) or (S_latissima_F_contig783_15711_1) or (S_latissima_F_contig223_6872_1)

15. protein-arginine omega-N monomethyltransferase
   S-adenosyl-L-methionine + a [protein]-L-arginine ⇌ S-adenosyl-L-homocysteine + a [protein]-Nω-methyl-L-arginine + H+  (cytosol)
   Genes: (S_latissima_F_contig672_14528_1) or (S_latissima_F_contig2214_6833_1) or (S_latissima_F_contig1962_5748_1) or (S_latissima_F_contig1962_5749_1 and S_latissima_F_contig1962_5750_1) or (S_latissima_F_contig223_6872_1) or (S_latissima_F_contig38_10789_1) or (S_latissima_F_contig1962_5749_1) or (S_latissima_F_contig154_3772_1) or (S_latissima_F_contig223_6872_1 and S_latissima_F_contig672_14528_1) or (S_latissima_F_contig122_1700_1) or (S_latissima_F_contig949_17215_1) or (S_latissima_F_contig783_15711_1)

16. S-adenosyl-L-methionine:histone-arginine Nomega-methyltransferase
   S-adenosyl-L-methionine + [histone]-L-arginine → S-adenosyl-L-homocysteine + [histone]-Nω-methyl-arginine + 2 H+  (cytosol)
   Genes: (S_latissima_F_contig154_3772_1) or (S_latissima_F_contig38_10789_1) or (S_latissima_F_contig223_6872_1 and S_latissima_F_contig672_14528_1) or (S_latissima_F_contig122_1700_1) or (S_latissima_F_contig1962_5749_1 and S_latissima_F_contig1962_5750_1) or (S_latissima_F_contig672_14528_1) or (S_latissima_F_contig1962_5749_1) or (S_latissima_F_contig949_17215_1) or (S_latissima_F_contig2214_6833_1) or (S_latissima_F_contig783_15711_1) or (S_latissima_F_contig223_6872_1)

17. S-adenosyl-L-methionine:[myelin-basic-protein]-arginine Nomega-methyltransferase
   [myelin basic protein]-L-arginine + S-adenosyl-L-methionine → [myelin basic protein]-Nω-methyl-arginine + H+ + S-adenosyl-L-homocysteine  (cytosol)
   Genes: (S_latissima_F_contig154_3772_1) or (S_latissima_F_contig38_10789_1) or (S_latissima_F_contig223_6872_1 and S_latissima_F_contig672_14528_1) or (S_latissima_F_contig122_1700_1) or (S_latissima_F_contig1962_5749_1 and S_latissima_F_contig1962_5750_1) or (S_latissima_F_contig672_14528_1) or (S_latissima_F_contig1962_5749_1) or (S_latissima_F_contig949_17215_1) or (S_latissima_F_contig2214_6833_1) or (S_latissima_F_contig783_15711_1) or (S_latissima_F_contig223_6872_1)

18. 2.1.1.127-RXN
   3 S-adenosyl-L-methionine + a [ribulose-1,5-bisphosphate-carboxylase]-lysine → 3 H+ + a [ribulose-1,5-bisphosphate-carboxylase]-N6,N6,N6-trimethyl-L-lysine + 3 S-adenosyl-L-homocysteine  (cytosol)
   Genes: (S_latissima_F_contig96_17343_1) or (S_latissima_F_contig2069_6240_1)

19. trans-aconitate 3-methyltransferase
   S-adenosyl-L-methionine + trans-aconitate → (E)-2-(methoxycarbonylmethyl)butenedioate + S-adenosyl-L-homocysteine  (cytosol)
   Genes: S_latissima_F_contig120_1589_1

20. S-adenosyl-L-methionine:tRNA (guanosine18-2'-O)-methyltransferase
   S-adenosyl-L-methionine + a guanosine18 in tRNA → S-adenosyl-L-homocysteine + a 2'-O-methylguanosine18 in tRNA + H+  (cytosol)
   Genes: (S_latissima_F_contig1672_4468_1) or (S_latissima_F_contig87_16602_1) or (S_latissima_F_contig16_4097_1) or (S_latissima_F_contig288_8941_1) or (S_latissima_F_contig413_11364_1)

21. S-adenosyl-L-methionine:calmodulin-L-lysine 6-N-methyltransferase
   S-adenosyl-L-methionine + a [calmodulin] L-lysine → a [calmodulin] N6-methyl-L-lysine + S-adenosyl-L-homocysteine + 2 H+  (cytosol)
   Genes: (S_latissima_F_contig677_14570_1) or (S_latissima_F_contig677_14569_1) or (S_latissima_F_contig677_14569_1 and S_latissima_F_contig677_14570_1)

22. mRNA (2'-O-methyladenosine-N6-)-methyltransferase
   S-adenosyl-L-methionine + a 5'-(N7-methyl 5'-triphosphoguanosine)-(2'-O-methyladenosine)-[mRNA] → a 5'-(N7-methyl 5'-triphosphoguanosine)-(N6,2'-O-dimethyladenosine)-[mRNA] + S-adenosyl-L-homocysteine + H+  (cytosol)
   Genes: (S_latissima_F_contig578_13552_1 and S_latissima_F_contig977_17505_1) or (S_latissima_F_contig321_9763_1) or (S_latissima_F_contig228_7035_1) or (S_latissima_F_contig1138_1145_1)

23. protein-L-isoaspartate (D-aspartate) O-methyltransferase
   S-adenosyl-L-methionine + a [protein]-L-β-isoaspartate → S-adenosyl-L-homocysteine + a protein L-β-isoaspartate α-methyl ester  (cytosol)
   Genes: (S_latissima_F_contig178_4965_1) or (S_latissima_F_contig188_5365_1)

24. Tetradecanoyl-CoA:glycylpeptide N-tetradecanoyltransferase
   myristoyl-CoA + an N-terminal glycyl-[protein] → an N-terminal N-myristoyl-glycyl-[protein] + CoA + H+  (cytosol)
   Genes: S_latissima_F_contig311_9538_1

25. phosphatidylinositol N-acetylglucosaminyltransferase
   a 1-phosphatidyl-1D-myo-inositol + UDP-N-acetyl-α-D-glucosamine → a 6-(N-acetyl-α-D-glucosaminyl)-1-phosphatidyl-1D-myo-inositol + UDP + H+  (cytosol)
   Genes: (S_latissima_F_contig328_9894_1) or (S_latissima_F_contig459_12053_1) or (S_latissima_F_contig317_9652_1) or (S_latissima_F_contig1568_3916_1) or (S_latissima_F_contig1568_3919_1 and S_latissima_F_contig1568_3916_1) or (S_latissima_F_contig504_12647_1) or (S_latissima_F_contig1568_3919_1) or (S_latissima_F_contig7_14822_1)

26. 6-(N-acetyl-alpha-D-glucosaminyl)-1-phosphatidyl-1D-myo-inositol acetylhydrolase
   a 6-(N-acetyl-α-D-glucosaminyl)-1-phosphatidyl-1D-myo-inositol + H2O → acetate + 6-(α-D-glucosaminyl)-1-phosphatidyl-1D-myo-inositol  (cytosol)
   Genes: S_latissima_F_contig2098_6360_1

27. RXN-22319
   acetic acid ⇌ H+ + acetate  (cytosol)

28. 6-(alpha-D-glucosaminyl)-1-phosphatidyl-1D-myo-inositol
   6-(α-D-glucosaminyl)-1-phosphatidyl-1D-myo-inositol → 6-(α-D-glucosaminyl)-1D-myo-inositol 1,2-cyclic phosphate + a 1,2-diacyl-sn-glycerol  (cytosol)
   Genes: S_latissima_F_contig2259_6960_1 and S_latissima_F_contig3937_10999_1

29. PDAT
   a 1,2-diacyl-sn-glycerol + a phospholipid → a triacyl-sn-glycerol + a lysophospholipid  (cytosol)
   Genes: (S_latissima_F_contig2113_6451_1) or (S_latissima_F_contig542_13152_1 and S_latissima_F_contig2912_9033_1 and S_latissima_F_contig54_13130_1 and S_latissima_F_contig2912_9032_1 and S_latissima_F_contig1511_3606_1 and S_latissima_F_contig2133_6527_1 and S_latissima_F_contig542_13151_1 and S_latissima_F_contig1511_3605_1) or (S_latissima_F_contig110_841_1)

30. RXN-21069
   a lysophospholipid + H2O → a carboxylate + a glycerophosphodiester + H+  (cytosol)
   Genes: (S_latissima_F_contig137_2758_1) or (S_latissima_F_contig331_9974_1) or (S_latissima_F_contig32_9699_1) or (S_latissima_F_contig340_10154_1)

31. SM synthase
   a ceramide + a phosphatidylcholine ⇌ a sphingomyelin + a 1,2-diacyl-sn-glycerol  (cytosol)
   Genes: (S_latissima_F_contig1521_3659_1 and S_latissima_F_contig321_9750_1) or (S_latissima_F_contig359_10446_1)

32. neutral sphingomyelinase
   a sphingomyelin + H2O → a ceramide + phosphocholine + H+  (cytosol)
   Genes: (S_latissima_F_contig262_8196_1) or (S_latissima_F_contig985_17570_1)

33. RXN-21845
   a 1-phosphatidyl-1D-myo-inositol + a ceramide → a 1,2-diacyl-sn-glycerol + an inositol-phosphoceramide  (cytosol)
   Genes: S_latissima_F_contig1521_3659_1 and S_latissima_F_contig321_9750_1

34. endo-xyloglucan transferase
   an acceptor xyloglucan + a donor xyloglucan ⇌ a donor Xyloglucan with cleaved xyloglucanyl segment + an acceptor xyloglucan with xyloglucanyl segment  (cytosol)
   Genes: S_latissima_F_contig2857_8897_1

35. Skp1-HyPro GlcNAc-transferase
   UDP-N-acetyl-α-D-glucosamine + a [protein]-trans-4-hydroxy-L-proline → a protein-O-(N-acetyl-D-glucosaminyl)-trans-4-hydroxy-L-proline + UDP + H+  (cytosol)
   Genes: (S_latissima_F_contig1172_1353_1 and S_latissima_F_contig3411_10180_1) or (S_latissima_F_contig2328_7244_1) or (S_latissima_F_contig440_11791_1) or (S_latissima_F_contig3411_10180_1) or (S_latissima_F_contig1172_1353_1)

36. N-acetyl-beta-glucosaminyl-glycoprotein 4-beta-N-acetylgalactosaminyltransferase
   UDP-N-acetyl-α-D-galactosamine + an N-acetyl-β-D-glucosaminyl-R ⇌ N-acetyl-β-D-galactosaminyl-(1->4)-N-acetyl-β-D-glucosaminyl-[protein] + H+ + UDP  (cytosol)
   Genes: (S_latissima_F_contig85_16384_1) or (S_latissima_F_contig968_17440_1)

37. 2-hydroxyacylsphingosine 1-beta-galactosyltransferase
   UDP-α-D-galactose + a 2-(2-hydroxyacyl)sphingosine → a 1-(β-D-galactosyl)-2-(2-hydroxyacyl)sphingosine + H+ + UDP  (cytosol)
   Genes: (S_latissima_F_contig1130_1100_1) or (S_latissima_F_contig103_267_1) or (S_latissima_F_contig31_9483_1 and S_latissima_F_contig31_9484_1)

38. N-acetylglucosaminyltransferase I
   UDP-N-acetyl-α-D-glucosamine + a [protein]-L-asparagine ⇌ a [protein]-N4-(N-acetyl-β-D-glucosaminyl)-L-asparagine + UDP + H+  (cytosol)
   Genes: (S_latissima_F_contig497_12478_1) or (S_latissima_F_contig357_10408_1) or (S_latissima_F_contig171_4681_1) or (S_latissima_F_contig1034_309_1) or (S_latissima_F_contig432_11692_1) or (S_latissima_F_contig1051_448_1) or (S_latissima_F_contig720_15094_1) or (S_latissima_F_contig1538_3762_1) or (S_latissima_F_contig224_6899_1) or (S_latissima_F_contig2005_6021_1)

39. Jack-bean glycopeptidase
   a [protein]-N4-(N-acetyl-β-D-glucosaminyl)-L-asparagine + H2O → N-acetyl-β-glucosaminylamine + a [protein]-L-aspartate + H+  (cytosol)
   Genes: (S_latissima_F_contig1765_4884_1) or (S_latissima_F_contig850_16393_1) or (S_latissima_F_contig2273_7003_1) or (S_latissima_F_contig657_14332_1) or (S_latissima_F_contig1765_4883_1 and S_latissima_F_contig1765_4884_1 and S_latissima_F_contig850_16393_1) or (S_latissima_F_contig1765_4883_1 and S_latissima_F_contig1765_4884_1) or (S_latissima_F_contig204_6157_1)

40. aspartate beta-hydroxylase
   a [protein]-L-aspartate + dioxygen + 2-oxoglutarate → succinate + CO2 + a [protein]-3-hydroxy-L-aspartate  (cytosol)
   Genes: (S_latissima_F_contig639_14189_1) or (S_latissima_F_contig1311_2375_1) or (S_latissima_F_contig6_13774_1) or (S_latissima_F_contig1306_2322_1) or (S_latissima_F_contig510_12766_1) or (S_latissima_F_contig65_14279_1) or (S_latissima_F_contig223_6868_1) or (S_latissima_F_contig6_13773_1) or (S_latissima_F_contig226_6971_1)

41. RXN-15378
   caldariellaquinone + succinate → caldariellaquinol + fumarate  (cytosol)
   Genes: (S_latissima_F_contig178_4964_1) or (S_latissima_F_contig1068_562_1) or (S_latissima_F_contig518_12859_1) or (S_latissima_F_contig178_4963_1) or (S_latissima_F_contig849_16362_1)

42. succinate:NAD+ oxidoreductase
   fumarate + NADH + H+ → succinate + NAD+  (cytosol)
   Genes: S_latissima_F_contig849_16362_1

43. RXN-17810
   an N1-methyladenine in mRNA + dioxygen + 2-oxoglutarate ⇌ an adenine in mRNA + succinate + CO2 + formaldehyde  (cytosol)
   Genes: S_latissima_F_contig308_9452_1

44. RXN-17811
   an N6-methyladenine in mRNA + 2-oxoglutarate + dioxygen ⇌ an adenine in mRNA + formaldehyde + succinate + CO2  (cytosol)
   Genes: (S_latissima_F_contig435_11702_1) or (S_latissima_F_contig1432_3142_1)

45. RXN-21393
   succinate + menaquinone-9 → menaquinol-9 + fumarate  (cytosol)
   Genes: (S_latissima_F_contig1068_562_1) or (S_latissima_F_contig518_12859_1) or (S_latissima_F_contig178_4964_1) or (S_latissima_F_contig849_16362_1) or (S_latissima_F_contig178_4963_1)

46. RXN-22643
   glutathione + fumarate → S-(2-succinyl)-glutathione  (cytosol)

47. succinate dehydrogenase (ubiquinone-6), mitochondrial
   ubiquinone-6 + succinate → ubiquinol-6 + fumarate  (cytosol)
   Genes: (S_latissima_F_contig178_4964_1) or (S_latissima_F_contig518_12859_1) or (S_latissima_F_contig1068_562_1) or (S_latissima_F_contig178_4963_1) or (S_latissima_F_contig849_16362_1)

48. 2.7.11.10-RXN
   ATP + an IκB protein ⇌ ADP + a phosphorylated IκB protein  (cytosol)
   Genes: (S_latissima_F_contig973_17480_1 and S_latissima_F_contig603_13852_1 and S_latissima_F_contig603_13851_1) or (S_latissima_F_contig95_17236_1) or (S_latissima_F_contig973_17480_1) or (S_latissima_F_contig603_13851_1) or (S_latissima_F_contig1087_706_1 and S_latissima_F_contig3518_10320_1 and S_latissima_F_contig3639_10525_1) or (S_latissima_F_contig520_12931_1) or (S_latissima_F_contig603_13852_1) or (S_latissima_F_contig2804_8734_1)

49. ATP:rhodopsin phosphotransferase
   a rhodopsin + ATP ⇌ a phosphorhodopsin + ADP  (cytosol)
   Genes: S_latissima_F_contig190_5501_1

50. ADRBK1
   ATP + a β-adrenergic receptor ⇌ ADP + a phosphorylated β-adrenergic receptor  (cytosol)
   Genes: (S_latissima_F_contig48_12281_1) or (S_latissima_F_contig730_15175_1) or (S_latissima_F_contig190_5501_1) or (S_latissima_F_contig48_12281_1 and S_latissima_F_contig730_15175_1 and S_latissima_F_contig2873_8928_1)

51. G protein-coupled receptor kinase
   ATP + a G protein-coupled receptor ⇌ ADP + a phosphorylated G protein-coupled receptor  (cytosol)
   Genes: (S_latissima_F_contig190_5501_1) or (S_latissima_F_contig1407_2986_1) or (S_latissima_F_contig1407_2988_1 and S_latissima_F_contig1407_2987_1) or (S_latissima_F_contig159_4032_1) or (S_latissima_F_contig1407_2988_1) or (S_latissima_F_contig1407_2987_1) or (S_latissima_F_contig159_4032_1 and S_latissima_F_contig1407_2988_1 and S_latissima_F_contig1407_2987_1) or (S_latissima_F_contig1863_5317_1)

52. ATP:myosin-light-chain O-phosphotransferase
   ATP + a [myosin light-chain] L-serine ⇌ a [myosin light-chain] L-serine phosphate + ADP + H+  (cytosol)
   Genes: (S_latissima_F_contig1170_1341_1 and S_latissima_F_contig678_14580_1 and S_latissima_F_contig734_15215_1 and S_latissima_F_contig627_14078_1 and S_latissima_F_contig259_8101_1) or (S_latissima_F_contig679_14596_1) or (S_latissima_F_contig1469_3381_1) or (S_latissima_F_contig651_14287_1) or (S_latissima_F_contig1170_1341_1)

53. ATP:phosphorylase-b phosphotransferase
   a phosphorylase b + 2 ATP ⇌ a phosphorylase a + 2 ADP  (cytosol)
   Genes: (S_latissima_F_contig766_15513_1) or (S_latissima_F_contig7_14793_1)

54. ATP:[elongation factor 2] phosphotransferase
   elongation factor 2 + ATP ⇌ ADP + phosphorylated elongation-factor 2  (cytosol)
   Genes: (S_latissima_F_contig546_13183_1) or (S_latissima_F_contig438_11730_1) or (S_latissima_F_contig602_13846_1) or (S_latissima_F_contig211_6443_1 and S_latissima_F_contig211_6444_1 and S_latissima_F_contig209_6323_1 and S_latissima_F_contig209_6325_1 and S_latissima_F_contig209_6324_1)

55. 2.7.11.13-RXN
   ATP + a protein containing an (L-serine/L-threonine)-L-proline motif → ADP + a protein containing a phosphorylated (L-serine/L-threonine)-L-proline motif + H+  (cytosol)
   Genes: (S_latissima_F_contig95_17236_1) or (S_latissima_F_contig1195_1518_1) or (S_latissima_F_contig1044_396_1) or (S_latissima_F_contig1178_1399_1) or (S_latissima_F_contig334_10004_1) or (S_latissima_F_contig1113_920_1) or (S_latissima_F_contig9_16786_1) or (S_latissima_F_contig22_6761_1) or (S_latissima_F_contig1113_921_1) or (S_latissima_F_contig973_17480_1) or (S_latissima_F_contig2724_8497_1) or (S_latissima_F_contig603_13851_1) or (S_latissima_F_contig2922_9041_1) or (S_latissima_F_contig520_12931_1) or (S_latissima_F_contig9_16785_1) or (S_latissima_F_contig149_3490_1) or (S_latissima_F_contig603_13852_1) or (S_latissima_F_contig1114_935_1) or (S_latissima_F_contig379_10771_1 and S_latissima_F_contig379_10772_1) or (S_latissima_F_contig784_15739_1) or (S_latissima_F_contig153_3697_1) or (S_latissima_F_contig1027_240_1) or (S_latissima_F_contig297_9130_1 and S_latissima_F_contig502_12633_1) or (S_latissima_F_contig973_17480_1 and S_latissima_F_contig603_13852_1 and S_latissima_F_contig603_13851_1) or (S_latissima_F_contig22_6761_1 and S_latissima_F_contig1027_240_1 and S_latissima_F_contig1178_1399_1) or (S_latissima_F_contig60_13804_1) or (S_latissima_F_contig351_10291_1)

56. 2.7.11.25-RXN
   ATP + a [MAP kinase kinase]-(L-serine/L-threonine) → H+ + ADP + a [MAP kinase kinase] (L-serine/L-threonine) phosphate  (cytosol)
   Genes: (S_latissima_F_contig205_6199_1 and S_latissima_F_contig284_8859_1) or (S_latissima_F_contig395_11027_1) or (S_latissima_F_contig1384_2844_1) or (S_latissima_F_contig284_8858_1) or (S_latissima_F_contig1753_4832_1) or (S_latissima_F_contig603_13851_1) or (S_latissima_F_contig95_17236_1) or (S_latissima_F_contig317_9657_1) or (S_latissima_F_contig973_17480_1) or (S_latissima_F_contig159_4052_1) or (S_latissima_F_contig158_3983_1) or (S_latissima_F_contig973_17480_1 and S_latissima_F_contig603_13852_1 and S_latissima_F_contig603_13851_1) or (S_latissima_F_contig443_11826_1 and S_latissima_F_contig1753_4833_1) or (S_latissima_F_contig317_9657_1 and S_latissima_F_contig375_10689_1 and S_latissima_F_contig733_15201_1 and S_latissima_F_contig506_12680_1) or (S_latissima_F_contig443_11826_1) or (S_latissima_F_contig506_12680_1) or (S_latissima_F_contig469_12183_1) or (S_latissima_F_contig205_6199_1 and S_latissima_F_contig284_8859_1 and S_latissima_F_contig284_8858_1) or (S_latissima_F_contig160_4131_1 and S_latissima_F_contig1756_4842_1 and S_latissima_F_contig54_13134_1) or (S_latissima_F_contig1753_4833_1) or (S_latissima_F_contig520_12931_1) or (S_latissima_F_contig607_13906_1) or (S_latissima_F_contig131_2352_1) or (S_latissima_F_contig1353_2618_1) or (S_latissima_F_contig226_6984_1) or (S_latissima_F_contig205_6199_1 and S_latissima_F_contig284_8859_1 and S_latissima_F_contig159_4052_1 and S_latissima_F_contig284_8858_1) or (S_latissima_F_contig1022_204_1) or (S_latissima_F_contig603_13852_1) or (S_latissima_F_contig163_4253_1) or (S_latissima_F_contig718_15055_1) or (S_latissima_F_contig60_13818_1 and S_latissima_F_contig60_13819_1) or (S_latissima_F_contig733_15201_1) or (S_latissima_F_contig54_13134_1) or (S_latissima_F_contig375_10689_1)

57. 2.7.11.30-RXN
   ATP + a [receptor protein] Ser/Thr → ADP + a [receptor protein] (L-serine/L-threonine) phosphate + H+  (cytosol)
   Genes: (S_latissima_F_contig582_13592_1) or (S_latissima_F_contig95_17236_1) or (S_latissima_F_contig973_17480_1 and S_latissima_F_contig603_13852_1 and S_latissima_F_contig603_13851_1) or (S_latissima_F_contig1147_1205_1) or (S_latissima_F_contig973_17480_1) or (S_latissima_F_contig603_13851_1) or (S_latissima_F_contig520_12931_1) or (S_latissima_F_contig603_13852_1) or (S_latissima_F_contig158_3986_1) or (S_latissima_F_contig93_17062_1) or (S_latissima_F_contig709_14923_1)

58. ATP:[3-methyl-2-oxobutanoate dehydrogenase (acetyl-transferring)] phosphotransferase
   ATP + a branched-chain 2-keto acid dehydrogenase ⇌ ADP + a phosphorylated branched-chain 2-keto acid dehydrogenase  (cytosol)
   Genes: S_latissima_F_contig1630_4273_1

59. myosin heavy chain kinase
   a myosin heavy chain + ATP ⇌ a myosin-heavy chain-phosphate + ADP  (cytosol)
   Genes: (S_latissima_F_contig2250_6943_1) or (S_latissima_F_contig172_4728_1) or (S_latissima_F_contig260_8142_1) or (S_latissima_F_contig546_13183_1) or (S_latissima_F_contig120_1595_1 and S_latissima_F_contig260_8142_1) or (S_latissima_F_contig524_12975_1)

60. 2.7.11.8-RXN
   Fas-activated serine/threonine protein + ATP ⇌ Fas-activated serine/threonine phosphoprotein + ADP  (cytosol)
   Genes: (S_latissima_F_contig973_17480_1 and S_latissima_F_contig603_13852_1 and S_latissima_F_contig603_13851_1) or (S_latissima_F_contig95_17236_1) or (S_latissima_F_contig973_17480_1) or (S_latissima_F_contig603_13851_1) or (S_latissima_F_contig520_12931_1) or (S_latissima_F_contig603_13852_1)

61. 2.7.11.9-RXN
   Goodpasture antigen-binding protein + ATP ⇌ Goodpasture antigen-binding phosphoprotein + ADP  (cytosol)
   Genes: (S_latissima_F_contig95_17236_1) or (S_latissima_F_contig973_17480_1) or (S_latissima_F_contig603_13851_1) or (S_latissima_F_contig520_12931_1) or (S_latissima_F_contig603_13852_1) or (S_latissima_F_contig973_17480_1 and S_latissima_F_contig603_13852_1 and S_latissima_F_contig603_13851_1)

62. 2.7.11.13-RXN
   ATP + a [protein]-L-serine → ADP + a [protein]-O-phospho-L-serine + H+  (cytosol)
   Genes: (S_latissima_F_contig13_2252_1 and S_latissima_F_contig167_4466_1) or (S_latissima_F_contig159_4032_1 and S_latissima_F_contig1407_2988_1 and S_latissima_F_contig1407_2987_1) or (S_latissima_F_contig1008_81_1) or (S_latissima_F_contig198_5818_1) or (S_latissima_F_contig110_868_1) or (S_latissima_F_contig241_7570_1) or (S_latissima_F_contig1141_1178_1) or (S_latissima_F_contig393_10993_1) or (S_latissima_F_contig852_16416_1) or (S_latissima_F_contig582_13592_1) or (S_latissima_F_contig973_17480_1) or (S_latissima_F_contig44_11761_1) or (S_latissima_F_contig77_15539_1 and S_latissima_F_contig136_2662_1 and S_latissima_F_contig77_15540_1) or (S_latissima_F_contig520_12931_1) or (S_latissima_F_contig2873_8928_1) or (S_latissima_F_contig1407_2988_1) or (S_latissima_F_contig2875_8929_1) or (S_latissima_F_contig39_10905_1) or (S_latissima_F_contig718_15059_1) or (S_latissima_F_contig23_7128_1) or (S_latissima_F_contig90_16827_1) or (S_latissima_F_contig285_8891_1) or (S_latissima_F_contig337_10061_1) or (S_latissima_F_contig57_13456_1) or (S_latissima_F_contig2806_8737_1)

63. 2.7.11.13-RXN
   ATP + a [mitogen-activated protein kinase]-L-threonine ⇌ H+ + a [mitogen-activated protein kinase] L-threonine phosphate + ADP  (cytosol)
   Genes: (S_latissima_F_contig9_16811_1) or (S_latissima_F_contig790_15807_1) or (S_latissima_F_contig9_16786_1) or (S_latissima_F_contig379_10771_1 and S_latissima_F_contig379_10772_1) or (S_latissima_F_contig9_16810_1) or (S_latissima_F_contig9_16810_1 and S_latissima_F_contig9_16811_1) or (S_latissima_F_contig153_3697_1) or (S_latissima_F_contig784_15739_1) or (S_latissima_F_contig1797_5028_1 and S_latissima_F_contig1797_5027_1) or (S_latissima_F_contig9_16785_1) or (S_latissima_F_contig560_13341_1 and S_latissima_F_contig560_13342_1) or (S_latissima_F_contig1114_935_1) or (S_latissima_F_contig9_16809_1)

64. GTP:AMP phosphotransferase
   a nucleoside triphosphate + AMP ⇌ a nucleoside diphosphate + ADP  (cytosol)
   Genes: (S_latissima_F_contig110_871_1) or (S_latissima_F_contig850_16389_1)

65. 2.7.7.8-RXN
   a single-stranded RNA + phosphate ⇌ a single-stranded RNA + a nucleoside diphosphate  (cytosol)
   Genes: (S_latissima_F_contig325_9836_1) or (S_latissima_F_contig2194_6724_1)

66. nucleoside-diphosphatase
   a nucleoside diphosphate + H2O → a nucleoside 5'-monophosphate + phosphate + H+  (cytosol)
   Genes: (S_latissima_F_contig491_12433_1) or (S_latissima_F_contig1517_3632_1 and S_latissima_F_contig1517_3631_1 and S_latissima_F_contig2549_7982_1) or (S_latissima_F_contig1006_67_1 and S_latissima_F_contig1006_68_1) or (S_latissima_F_contig664_14403_1) or (S_latissima_F_contig1517_3632_1 and S_latissima_F_contig2549_7982_1) or (S_latissima_F_contig1517_3631_1) or (S_latissima_F_contig789_15768_1) or (S_latissima_F_contig325_9834_1)

67. NDP-glucose:D-fructose 2-alpha-D-glucosyltransferase
   a nucleoside diphosphate-glucose + D-fructofuranose ⇌ a nucleoside diphosphate + sucrose + H+  (cytosol)
   Genes: (S_latissima_F_contig326_9863_1) or (S_latissima_F_contig269_8378_1)

68. UTP:xylose-1-phosphate uridylyltransferase
   H+ + α-D-xylose 1-phosphate + UTP ⇌ UDP-α-D-xylose + diphosphate  (cytosol)
   Genes: (S_latissima_F_contig152_3642_1) or (S_latissima_F_contig693_14728_1)

69. UTP-monosaccharide-1-phosphate uridylyltransferase
   UTP + a sugar 1-phosphate + H+ ⇌ diphosphate + a UDP-sugar  (cytosol)
   Genes: (S_latissima_F_contig693_14728_1) or (S_latissima_F_contig594_13715_1) or (S_latissima_F_contig299_9182_1) or (S_latissima_F_contig1920_5587_1) or (S_latissima_F_contig1340_2533_1) or (S_latissima_F_contig299_9182_1 and S_latissima_F_contig693_14728_1) or (S_latissima_F_contig2399_7506_1) or (S_latissima_F_contig152_3642_1)

70. UDP-sugar diphosphatase
   a UDP-sugar + H2O → UMP + an α-D-aldose 1-phosphate + 2 H+  (cytosol)
   Genes: S_latissima_F_contig2337_7278_1

71. UDP-N-acetylglucosamine-lysosomal-enzyme N-acetylglucosaminephosphotransferase
   UDP-N-acetyl-α-D-glucosamine + an α-D-Man-(1→2)-α-D-Man-(1→2)-α-D-Man-(1→3)-[α-D-Man-(1→2)-α-D-Man-(1→3)-[α-D-Man-(1→6)]-α-D-Man-(1→6)]-β-D-Man-(1→4)-β-D-GlcNAc-(1→4)-α-D-GlcNAc-L-asparaginyl-[lysosomal protein] → an α-D-GlcNAc-(phospho)-6-α-D-Man-(1→2)-α-D-Man-(1→2)-α-D-Man-(1→3)-[α-D-Man-(1→2)-α-D-Man-(1→3)-[α-D-Man-(1→6)]-α-D-Man-(1→6)]-β-D-Man-(1→4)-β-D-GlcNAc-(1→4)-α-D-GlcNAc-L-asparaginyl-[lysosomal protein] + UMP + H+  (cytosol)
   Genes: (S_latissima_F_contig1037_334_1) or (S_latissima_F_contig1104_886_1)

72. 2-acetamido-2-deoxy-alpha-D-glucose 1-phosphodiester acetamidodeoxyglucohydrolase
   an α-D-GlcNAc-(phospho)-6-α-D-Man-(1→2)-α-D-Man-(1→2)-α-D-Man-(1→3)-[α-D-Man-(1→2)-α-D-Man-(1→3)-[α-D-Man-(1→6)]-α-D-Man-(1→6)]-β-D-Man-(1→4)-β-D-GlcNAc-(1→4)-α-D-GlcNAc-L-asparaginyl-[lysosomal protein] + H2O → a 3-phospho-α-D-Man-(1→2)-α-D-Man-(1→2)-α-D-Man-(1→3)-[α-D-Man-(1→2)-α-D-Man-(1→3)-[α-D-Man-(1→6)]-α-D-Man-(1→6)]-β-D-Man-(1→4)-β-D-GlcNAc-(1→4)-α-D-GlcNAc-L-asparaginyl-[lysosomal protein] + N-acetyl-β-D-glucosamine + H+  (cytosol)
   Genes: (S_latissima_F_contig3261_9866_1) or (S_latissima_F_contig3261_9867_1) or (S_latissima_F_contig3261_9867_1 and S_latissima_F_contig3261_9866_1)

73. 1-Carboxyvinyl carboxyphosphonate phosphorylmutase (decarboxylating)
   1-carboxyvinyl carboxyphosphonate + H+ ⇌ CO2 + 3-(hydroxyphosphinoyl)pyruvate  (cytosol)
   Genes: (S_latissima_F_contig1642_4314_1 and S_latissima_F_contig1152_1235_1) or (S_latissima_F_contig1642_4314_1)

74. ATP:alpha-glucan, water phosphotransferase
   an α-D-glucan + H2O + ATP → [6-O-phospho-α-glucan] + AMP + phosphate + 2 H+  (cytosol)
   Genes: (S_latissima_F_contig301_9283_1) or (S_latissima_F_contig923_17010_1) or (S_latissima_F_contig1816_5118_1) or (S_latissima_F_contig31_9485_1 and S_latissima_F_contig31_9494_1)

75. acylglycerol lipase
   a 1-acyl-sn-glycerol + H2O → glycerol + a fatty acid + H+  (cytosol)
   Genes: (S_latissima_F_contig144_3193_1) or (S_latissima_F_contig618_13983_1 and S_latissima_F_contig554_13277_1 and S_latissima_F_contig190_5486_1) or (S_latissima_F_contig821_16075_1) or (S_latissima_F_contig157_3932_1) or (S_latissima_F_contig71_14932_1) or (S_latissima_F_contig25_7851_1 and S_latissima_F_contig25_7845_1) or (S_latissima_F_contig331_9974_1)

76. 1-alkyl-2-acetyl-sn-glycero-3-phosphocholine acetohydrolase
   H2O + a 2-acetyl-1-alkyl-sn-glycero-3-phosphocholine → acetate + a 1-alkyl-2-lyso-sn-glycero-3-phosphocholine + H+  (cytosol)
   Genes: (S_latissima_F_contig373_10667_1) or (S_latissima_F_contig850_16394_1) or (S_latissima_F_contig2890_8971_1) or (S_latissima_F_contig32_9699_1)

77. 4-Methylumbelliferyl-acetate acylhydrolase
   4-methylumbelliferyl acetate + H2O → H+ + acetate + 4-methylumbelliferone  (cytosol)
   Genes: (S_latissima_F_contig558_13297_1) or (S_latissima_F_contig110_851_1)

78. 2',3'-exoribonuclease
   a mRNA with poly(A) tail + H2O → an mRNA + AMP  (cytosol)
   Genes: (S_latissima_F_contig849_16363_1) or (S_latissima_F_contig156_3885_1) or (S_latissima_F_contig44_11776_1) or (S_latissima_F_contig1466_3360_1) or (S_latissima_F_contig1634_4284_1 and S_latissima_F_contig1634_4283_1) or (S_latissima_F_contig1065_543_1 and S_latissima_F_contig1065_544_1) or (S_latissima_F_contig1033_295_1) or (S_latissima_F_contig1218_1678_1) or (S_latissima_F_contig564_13393_1) or (S_latissima_F_contig1660_4405_1) or (S_latissima_F_contig10_29_1) or (S_latissima_F_contig87_16603_1) or (S_latissima_F_contig1065_544_1) or (S_latissima_F_contig1065_543_1) or (S_latissima_F_contig1634_4284_1) or (S_latissima_F_contig1065_543_1 and S_latissima_F_contig1065_544_1 and S_latissima_F_contig1090_738_1) or (S_latissima_F_contig138_2824_1) or (S_latissima_F_contig1297_2231_1) or (S_latissima_F_contig481_12315_1) or (S_latissima_F_contig379_10750_1) or (S_latissima_F_contig666_14423_1) or (S_latissima_F_contig1090_738_1) or (S_latissima_F_contig1757_4845_1) or (S_latissima_F_contig11_808_1 and S_latissima_F_contig552_13259_1)

79. palmitoyl-(protein) hydrolase
   a palmitoylated protein + H2O → palmitate + a protein  (cytosol)
   Genes: (S_latissima_F_contig52_12904_1) or (S_latissima_F_contig331_9974_1)

80. 3.4.21.92-RXN
   a protein + H2O → 2 a peptide + 2 H+  (cytosol)
   Genes: (S_latissima_F_contig2949_9076_1) or (S_latissima_F_contig971_17477_1) or (S_latissima_F_contig28_8684_1) or (S_latissima_F_contig2949_9073_1) or (S_latissima_F_contig1770_4914_1 and S_latissima_F_contig1770_4913_1) or (S_latissima_F_contig18_5043_1) or (S_latissima_F_contig1770_4913_1) or (S_latissima_F_contig1770_4914_1) or (S_latissima_F_contig2949_9077_1) or (S_latissima_F_contig1434_3163_1)

81. RXN-14998
   a complement C5 precursor + H2O ⇌ a complement 5 α chain + a peptide  (cytosol)
   Genes: (S_latissima_F_contig1226_1756_1) or (S_latissima_F_contig186_5311_1) or (S_latissima_F_contig475_12274_1) or (S_latissima_F_contig704_14885_1)

82. 3.4.21.92-RXN
   H2O + a protein → 2 a peptide + 2 H+  (cytosol)
   Genes: S_latissima_F_contig839_16261_1

83. 3.4.21.92-RXN
   H2O + a protein → 2 a peptide  (cytosol)
   Genes: S_latissima_F_contig820_16057_1

84. 3.4.21.92-RXN
   H2O + a protein → 2 a peptide + 2 H+  (cytosol)
   Genes: (S_latissima_F_contig824_16106_1) or (S_latissima_F_contig16_4103_1) or (S_latissima_F_contig824_16107_1 and S_latissima_F_contig824_16106_1)

85. 3.4.21.92-RXN
   H2O + a protein → 2 a peptide + 2 H+  (cytosol)
   Genes: S_latissima_F_contig4278_11569_1

86. 3.4.21.92-RXN
   a protein + H2O → 2 a peptide + 2 H+  (cytosol)
   Genes: S_latissima_F_contig1034_313_1

87. 3.4.21.92-RXN
   a protein + H2O → 2 a peptide + 2 H+  (cytosol)
   Genes: (S_latissima_F_contig1117_953_1) or (S_latissima_F_contig783_15715_1) or (S_latissima_F_contig249_7800_1) or (S_latissima_F_contig1109_905_1) or (S_latissima_F_contig249_7799_1) or (S_latissima_F_contig2148_6562_1) or (S_latissima_F_contig2036_6145_1) or (S_latissima_F_contig2036_6144_1)

88. 3.4.21.92-RXN
   H2O + a protein → 2 a peptide + 2 H+  (cytosol)
   Genes: (S_latissima_F_contig1226_1756_1) or (S_latissima_F_contig186_5311_1) or (S_latissima_F_contig475_12274_1) or (S_latissima_F_contig704_14885_1)